Target: A6JGR9
Organism: Rattus norvegicus (translated from human by orthology)
Evidence: text mining, prediction, high-throughput screens or automatic expansion of pathway diagrams; not curated as such by hand
Identifier: A6JGR9

Text-mined or predicted regulation:
Transcription factors without a cited paper, each regulates transcription of A6JGR9: A0A8I5ZMQ8, A6IHU9, Egr1, Esr1, Fos, Gata3, Mitf, Tfap2c, Zfp263 [PAZAR, DoRothEA confidence D]; Atf4, Cebpd, Mafg, Meis1, Nrif1, Snapc4 [ReMap, DoRothEA confidence D]; Cux1 [HOCOMOCO, JASPAR, ReMap, DoRothEA confidence C]; Hnf4a [PAZAR, ReMap, DoRothEA confidence B]